Thiamine diphosphate biosynthesis in Streptomyces davaonensis JCM 4913

Class: Cofactor biosynthesis. Proteins placed by automatic annotation (unreviewed entries).

Sub-pathway: 4-amino-2-methyl-5-diphosphomethylpyrimidine from 5-amino-1-(5-phospho-D-ribosyl)imidazole
Step 2 of 3: hydroxymethylpyrimidine kinase (EC 2.7.1.49); phosphooxymethylpyrimidine kinase (EC 2.7.4.7). Genes: thiD (BN159_2832, K4QTY5)
  4-amino-5-hydroxymethyl-2-methylpyrimidine + ATP = 4-amino-2-methyl-5-(phosphooxymethyl)pyrimidine + ADP + H(+) [RHEA:23096]
  4-amino-2-methyl-5-(phosphooxymethyl)pyrimidine + ATP = 4-amino-2-methyl-5-(diphosphooxymethyl)pyrimidine + ADP [RHEA:19893]

Sub-pathway: thiamine phosphate from 4-amino-2-methyl-5-diphosphomethylpyrimidine and 4-methyl-5-(2-phosphoethyl)-thiazole
Step 1 of 1: thiamine phosphate synthase (EC 2.5.1.3). Genes: thiE (BN159_6335, K4RCU6)
  2-(2-carboxy-4-methylthiazol-5-yl)ethyl phosphate + 4-amino-2-methyl-5-(diphosphooxymethyl)pyrimidine + 2 H(+) = thiamine phosphate + CO2 + diphosphate [RHEA:47848]
  4-methyl-5-(2-phosphooxyethyl)-thiazole + 4-amino-2-methyl-5-(diphosphooxymethyl)pyrimidine + H(+) = thiamine phosphate + diphosphate [RHEA:22328]
  2-[(2R,5Z)-2-carboxy-4-methylthiazol-5(2H)-ylidene]ethyl phosphate + 4-amino-2-methyl-5-(diphosphooxymethyl)pyrimidine + 2 H(+) = thiamine phosphate + CO2 + diphosphate [RHEA:47844]

Sub-pathway: thiamine diphosphate from thiamine phosphate
Step 1 of 1: thiamine-phosphate kinase (EC 2.7.4.16). Genes: thiL (BN159_2833, K4R241)
  thiamine phosphate + ATP = thiamine diphosphate + ADP [RHEA:15913]

Not placed at a step:
Member: glycine oxidase (EC 1.4.3.19). Genes: goxB (BN159_6331, K4RBR6)
  glycine + O2 + H2O = glyoxylate + H2O2 + NH4(+) [RHEA:11532]
Member: phosphomethylpyrimidine synthase (EC 4.1.99.17). Genes: thiC (BN159_4575, K4R8D1)
  5-amino-1-(5-phospho-beta-D-ribosyl)imidazole + S-adenosyl-L-methionine = 4-amino-2-methyl-5-(phosphooxymethyl)pyrimidine + CO + 5'-deoxyadenosine + formate + L-methionine + 3 H(+) [RHEA:24840]
Member: thiazole synthase (EC 2.8.1.10). Genes: thiG (BN159_6329, K4RB79)
  [ThiS sulfur-carrier protein]-C-terminal-Gly-aminoethanethioate + 2-iminoacetate + 1-deoxy-D-xylulose 5-phosphate = [ThiS sulfur-carrier protein]-C-terminal Gly-Gly + 2-[(2R,5Z)-2-carboxy-4-methylthiazol-5(2H)-ylidene]ethyl phosphate + 2 H2O + H(+) [RHEA:26297]
